# Phenylalanine metabolism - Acinetobacter chenhuanii
KEGG pathway achu00360
Organism: Acinetobacter chenhuanii (Prokaryotes > Bacteria > other Gammaproteobacteria > Acinetobacter)
Derived from the reference map by orthology, which does not show that the pathway is active here.
Only part of this genome's gene assignments is listed here.
Class: Metabolism > Amino acid metabolism

Reactions:
Phenylpyruvate <=> L-Phenylalanine. L-Phenylalanine + 2-Oxoglutarate <=> Phenylpyruvate + L-Glutamate (R00694, EC 2.6.1.9). Catalysed by histidinol-phosphate aminotransferase: hisC (ABLB96_05910).
L-Phenylalanine => 2-Phenylacetamide. L-Phenylalanine + Oxygen <=> 2-Phenylacetamide + CO2 (R00698, EC 1.11.1.21). Catalysed by catalase-peroxidase: katG (ABLB96_04750).
Phenethylamine <=> Phenylacetaldehyde. Phenethylamine + Oxygen + H2O <=> Phenylacetaldehyde + Ammonia + Hydrogen peroxide (R02613, EC 1.4.3.21). Catalysed by primary-amine oxidase: tynA (ABLB96_10740).
